Multi-process regulation > calcium-dependent signalling
Oryza alta, MapMan bin assignment (PLAZA 5.0)

Identifier: 27.7
Parent bin: Multi-process regulation
Child terms with annotated genes: Multi-process regulation > calcium-dependent signalling > calcium sensor (CaM) (9); Multi-process regulation > calcium-dependent signalling > calcium sensor (CML) (125); Multi-process regulation > calcium-dependent signalling > SnRK2-interacting calcium sensor activities (15); Multi-process regulation > calcium-dependent signalling > calcium sensor and kinase (CPK) (46); Multi-process regulation > calcium-dependent signalling > calcium sensor and kinase (CCaMK) (2); Multi-process regulation > calcium-dependent signalling > CBL-CIPK calcium sensor and kinase complex (81)

Multi-process regulation > calcium-dependent signalling > calcium sensor (CaM) (9):
- GWHGAZTO005584
- GWHGAZTO023745
- GWHGAZTO035500
- GWHGAZTO040092
- GWHGAZTO040192
- GWHGAZTO054359
- GWHGAZTO054480
- GWHGAZTO081289
- GWHGAZTO084409

Multi-process regulation > calcium-dependent signalling > calcium sensor (CML) (125):
- GWHGAZTO002915
- GWHGAZTO003720
- GWHGAZTO005584
- GWHGAZTO006925
- GWHGAZTO006928
- GWHGAZTO006996
- GWHGAZTO006999
- GWHGAZTO007000
- GWHGAZTO008282
- GWHGAZTO010084
- GWHGAZTO010317
- GWHGAZTO010369
- GWHGAZTO010381
- GWHGAZTO010654
- GWHGAZTO012538
- GWHGAZTO013560
- GWHGAZTO013630
- GWHGAZTO013647
- GWHGAZTO014175
- GWHGAZTO014181
- GWHGAZTO015074
- GWHGAZTO017008
- GWHGAZTO019415
- GWHGAZTO020631
- GWHGAZTO021585
- GWHGAZTO023745
- GWHGAZTO023917
- GWHGAZTO026360
- GWHGAZTO026386
- GWHGAZTO026626
- GWHGAZTO027041
- GWHGAZTO027046
- GWHGAZTO027295
- GWHGAZTO027296
- GWHGAZTO030243
- GWHGAZTO032727
- GWHGAZTO034000
- GWHGAZTO034542
- GWHGAZTO035500
- GWHGAZTO035509
- GWHGAZTO036345
- GWHGAZTO036416
- GWHGAZTO037134
- GWHGAZTO039609
- GWHGAZTO040092
- GWHGAZTO040192
- GWHGAZTO041357
- GWHGAZTO042137
- GWHGAZTO042654
- GWHGAZTO044160
- GWHGAZTO044632
- GWHGAZTO045056
- GWHGAZTO046468
- GWHGAZTO046692
- GWHGAZTO049757
- GWHGAZTO049782
- GWHGAZTO051770
- GWHGAZTO053167
- GWHGAZTO054359
- GWHGAZTO054480
- GWHGAZTO055320
- GWHGAZTO056092
- GWHGAZTO056258
- GWHGAZTO057912
- GWHGAZTO057926
- GWHGAZTO058133
- GWHGAZTO059262
- GWHGAZTO059265
- GWHGAZTO059323
- GWHGAZTO059325
- GWHGAZTO059326
- GWHGAZTO060654
- GWHGAZTO062321
- GWHGAZTO062322
- GWHGAZTO062530
- GWHGAZTO062579
- GWHGAZTO062590
- GWHGAZTO062609
- GWHGAZTO065509
- GWHGAZTO065550
- GWHGAZTO065559
- GWHGAZTO065782
- GWHGAZTO066024
- GWHGAZTO066029
- GWHGAZTO066910
- GWHGAZTO067625
- GWHGAZTO068746
- GWHGAZTO071060
- GWHGAZTO072271
- GWHGAZTO073201
- GWHGAZTO073934
- GWHGAZTO074041
- GWHGAZTO075998
- GWHGAZTO076299
- GWHGAZTO076521
- GWHGAZTO076769
- GWHGAZTO076918
- GWHGAZTO076923
- GWHGAZTO077129
- GWHGAZTO077176
- GWHGAZTO077177
- GWHGAZTO079926
- GWHGAZTO081289
- GWHGAZTO081770
- GWHGAZTO082404
- GWHGAZTO082939
- GWHGAZTO083441
- GWHGAZTO084207
- GWHGAZTO084409
- GWHGAZTO084421
- GWHGAZTO085244
- GWHGAZTO085314
- GWHGAZTO085998
- GWHGAZTO088331
- GWHGAZTO089827
- GWHGAZTO090317
- GWHGAZTO091663
- GWHGAZTO092575
- GWHGAZTO093081
- GWHGAZTO093131
- GWHGAZTO093371
- GWHGAZTO093541
- GWHGAZTO096329
- GWHGAZTO096353
- GWHGAZTO098175

Multi-process regulation > calcium-dependent signalling > SnRK2-interacting calcium sensor activities (15):
- GWHGAZTO001548
- GWHGAZTO007566
- GWHGAZTO023111
- GWHGAZTO023112
- GWHGAZTO024578
- GWHGAZTO049207
- GWHGAZTO052000
- GWHGAZTO052005
- GWHGAZTO052007
- GWHGAZTO052010
- GWHGAZTO052013
- GWHGAZTO074694
- GWHGAZTO095836
- GWHGAZTO098419
- GWHGAZTO098436

Multi-process regulation > calcium-dependent signalling > calcium sensor and kinase (CPK) (46):
GWHGAZTO000295, GWHGAZTO003912, GWHGAZTO005574, GWHGAZTO005800, GWHGAZTO009593, GWHGAZTO010329, GWHGAZTO010654, GWHGAZTO013574, GWHGAZTO013873, GWHGAZTO014175, GWHGAZTO015074, GWHGAZTO016379, GWHGAZTO020143, GWHGAZTO021584, GWHGAZTO021933, GWHGAZTO027041, GWHGAZTO027046, GWHGAZTO027260, GWHGAZTO035279, GWHGAZTO035509, GWHGAZTO036416, GWHGAZTO042137, GWHGAZTO043170, GWHGAZTO044161, GWHGAZTO044632,
GWHGAZTO056258, GWHGAZTO057912, GWHGAZTO058133, GWHGAZTO061881, GWHGAZTO062542, GWHGAZTO062830, GWHGAZTO065782, GWHGAZTO066029, GWHGAZTO066910, GWHGAZTO068131, GWHGAZTO071796, GWHGAZTO073201, GWHGAZTO075998, GWHGAZTO076918, GWHGAZTO077129, GWHGAZTO080551, GWHGAZTO080793, GWHGAZTO089827, GWHGAZTO091663, GWHGAZTO092132, GWHGAZTO096149

Multi-process regulation > calcium-dependent signalling > calcium sensor and kinase (CCaMK) (2):
GWHGAZTO035486, GWHGAZTO084395

Multi-process regulation > calcium-dependent signalling > CBL-CIPK calcium sensor and kinase complex (81):
- GWHGAZTO000267
- GWHGAZTO095301
- GWHGAZTO093056
- GWHGAZTO035364
- GWHGAZTO040700
- GWHGAZTO035693
- GWHGAZTO002135
- GWHGAZTO048709
- GWHGAZTO023839
- GWHGAZTO081215
- GWHGAZTO081287
- GWHGAZTO032638
- GWHGAZTO097812
- GWHGAZTO089745
- GWHGAZTO005735
- GWHGAZTO053774
- GWHGAZTO003665
- GWHGAZTO013559
- GWHGAZTO093053
- GWHGAZTO039575
- GWHGAZTO021909
- GWHGAZTO092739
- GWHGAZTO073935
- GWHGAZTO016659
- GWHGAZTO084283
- GWHGAZTO015767
- GWHGAZTO065371
- GWHGAZTO062395
- GWHGAZTO017795
- GWHGAZTO010316
- GWHGAZTO056037
- GWHGAZTO003243
- GWHGAZTO067583
- GWHGAZTO088307
- GWHGAZTO010155
- GWHGAZTO017794
- GWHGAZTO034134
- GWHGAZTO075552
- GWHGAZTO045248
- GWHGAZTO013815
- GWHGAZTO057049
- GWHGAZTO062529
- GWHGAZTO055608
- GWHGAZTO034143
- GWHGAZTO039190
- GWHGAZTO025631
- GWHGAZTO004674
- GWHGAZTO081685
- GWHGAZTO087909
- GWHGAZTO035892
- GWHGAZTO065508
- GWHGAZTO070036
- GWHGAZTO081219
- GWHGAZTO009858
- GWHGAZTO005167
- GWHGAZTO053772
- GWHGAZTO093130
- GWHGAZTO097814
- GWHGAZTO075574
- GWHGAZTO018473
- GWHGAZTO065732
- GWHGAZTO023746
- GWHGAZTO083067
- GWHGAZTO016807
- GWHGAZTO003503
- GWHGAZTO015729
- GWHGAZTO057505
- GWHGAZTO042063
- GWHGAZTO051378
- GWHGAZTO069425
- GWHGAZTO074105
- GWHGAZTO069422
- GWHGAZTO005169
- GWHGAZTO051380
- GWHGAZTO062119
- GWHGAZTO068400
- GWHGAZTO084628
- GWHGAZTO054582
- GWHGAZTO055861
- GWHGAZTO025590
- GWHGAZTO084826
